Psychrobacter_glaciei_S33_bc28_testmultiplegenomes (TheMEMOLab/SalmonMicrobialGenomeAtlas_SMGA): Ubiquinone and other terpenoid-quinone biosynthesis
Organism: Psychrobacter glaciei
15 reactions and 12 genes.
The model file names no subsystems; reactions are grouped by the subsystem or pathway that their identifiers have in BiGG, VMH, KEGG or MetaCyc, so a group may be only a fragment of its pathway.

reaction | equation | compartment | EC | gene rule | PMID
L tyrosine 2 oxoglutarate aminotransferase | 2-Oxoglutarate + L-Tyrosine ⇌ L-Glutamate + 3-(4-Hydroxyphenyl)pyruvate | cytosol | 2.6.1.1, 2.6.1.5, 2.6.1.57 | Psychrobacter_glaciei_S33_bc28__testmultiplegenomes.RAST.CDS.182 or Psychrobacter_glaciei_S33_bc28__testmultiplegenomes.RAST.CDS.182 or (Psychrobacter_glaciei_S33_bc28__testmultiplegenomes.RAST.CDS.514 or Psychrobacter_glaciei_S33_bc28__testmultiplegenomes.RAST.CDS.893) or (Psychrobacter_glaciei_S33_bc28__testmultiplegenomes.RAST.CDS.1416 and Psychrobacter_glaciei_S33_bc28__testmultiplegenomes.RAST.CDS.146) or Psychrobacter_glaciei_S33_bc28__testmultiplegenomes.RAST.CDS.878 | -
4 Hydroxyphenylpyruvate oxygen oxidoreductase hydroxylating decarboxylating | O2 + 3-(4-Hydroxyphenyl)pyruvate → CO2 + Homogentisate | cytosol | 1.13.11.27 | Psychrobacter_glaciei_S33_bc28__testmultiplegenomes.RAST.CDS.184 | -
chorismate pyruvate lyase 4 hydroxybenzoate forming | Chorismate → Pyruvate + 4-Hydroxybenzoate | cytosol | 4.1.3.40 | Psychrobacter_glaciei_S33_bc28__testmultiplegenomes.RAST.CDS.2140 | -
all trans octaprenyl diphosphate 4 hydroxybenzoate 3 octaprenyltransferase | 4-Hydroxybenzoate + All-trans-Octaprenyl diphosphate → H+ + Diphosphate + 3-Octaprenyl-4-hydroxybenzoate | cytosol | 2.5.1.-, 2.5.1.39 | Psychrobacter_glaciei_S33_bc28__testmultiplegenomes.RAST.CDS.1187 | -
3 octaprenyl 4 hydroxybenzoate carboxy lyase | H+ + 3-Octaprenyl-4-hydroxybenzoate → CO2 + 2-Octaprenylphenol | cytosol | 4.1.1.- | unknown gene | -
R04987 | H+ + O2 + Nicotinamide adenine dinucleotide phosphate - reduced + 2-Octaprenylphenol → H2O + Nicotinamide adenine dinucleotide phosphate + 2-Octaprenyl-6-hydroxyphenol | cytosol | 1.14.13.- | Psychrobacter_glaciei_S33_bc28__testmultiplegenomes.RAST.CDS.2535 | -
S adenosyl L methionine 3 all trans octaprenylbenzene 1 2 diol 2 O methyltransferase | S-Adenosyl-L-methionine + 2-Octaprenyl-6-hydroxyphenol ⇌ H+ + S-Adenosyl-L-homocysteine + 2-Octaprenyl-6-methoxyphenol | cytosol | 2.1.1.222 | Psychrobacter_glaciei_S33_bc28__testmultiplegenomes.RAST.CDS.1911 or Psychrobacter_glaciei_S33_bc28__testmultiplegenomes.RAST.CDS.1911 | -
R04989 | O2 + Nicotinamide adenine dinucleotide phosphate - reduced + 2-Octaprenyl-6-methoxyphenol → H2O + H+ + Nicotinamide adenine dinucleotide phosphate + 2-Octaprenyl-6-methoxy-1,4-benzoquinone | cytosol | 1.14.13.- | Psychrobacter_glaciei_S33_bc28__testmultiplegenomes.RAST.CDS.2534 | -
R_rxn03397 | S-Adenosyl-L-methionine + 2-Octaprenyl-6-methoxy-1,4-benzoquinone → H+ + S-Adenosyl-L-homocysteine + 2-Octaprenyl-3-methyl-6-methoxy-1,4-benzoquinone | cytosol | 2.1.1.201 | unknown gene | -
2 Octaprenyl 3 methyl 6 methoxy 1 4 benzoquinone NADPH2 oxygen oxidoreductase | H+ + O2 + Nicotinamide adenine dinucleotide phosphate - reduced + 2-Octaprenyl-3-methyl-6-methoxy-1,4-benzoquinone → H2O + Nicotinamide adenine dinucleotide phosphate + ocmhmxbq | cytosol | 1.14.13.- | unknown gene | -
R05614 | S-Adenosyl-L-methionine + ocmhmxbq ⇌ H+ + S-Adenosyl-L-homocysteine + Ubiquinone-8 | cytosol | 2.1.1.64 | Psychrobacter_glaciei_S33_bc28__testmultiplegenomes.RAST.CDS.1911 or Psychrobacter_glaciei_S33_bc28__testmultiplegenomes.RAST.CDS.1911 | -
solanesyl diphosphate 4 hydroxybenzoate nonaprenyltransferase | 4-Hydroxybenzoate + atnodp → H+ + Diphosphate + nprnlhb | cytosol | 2.5.1.39 | Psychrobacter_glaciei_S33_bc28__testmultiplegenomes.RAST.CDS.1187 | -
chorismate hydroxymutase | Chorismate → Isochorismate | cytosol | 5.4.4.2, 5.4.99.6 | unknown gene | -
1R 6R 6 hydroxy 2 succinylcyclohexa 2 4 diene 1 carboxylate hydrolyase 2 succinylbenzoate forming | 2-Succinyl-6-hydroxy-2,4-cyclohexadiene-1-carboxylate → H2O + O-Succinylbenzoate | cytosol | 4.2.1.113 | unknown gene | -
O Succinylbenzoate CoA ligase AMP forming | ATP + Coenzyme A + O-Succinylbenzoate → H+ + Diphosphate + AMP + O-Succinylbenzoyl-CoA | cytosol | 6.2.1.26 | unknown gene | -